A KEGG organism pathway
Organism: Microvirga terrae (Prokaryotes > Bacteria > Alphaproteobacteria > Microvirga)
Derived from the reference map by orthology, which does not show that the pathway is active here.
Only part of this genome's gene assignments is listed here.

## Reactions
* alpha-D-Ribose 1,2-cyclic phosphate 5-phosphate => D-Ribose 1,5-bisphosphate. alpha-D-Ribose 1,2-cyclic phosphate 5-phosphate + H2O <=> D-Ribose 1,5-bisphosphate (R10205, EC 3.1.4.55). Catalysed by phosphoribosyl 1,2-cyclic phosphate phosphodiesterase: HPT29_013100.

This pathway is Phosphonate and phosphinate metabolism - Microvirga terrae.
KEGG pathway mtez00440
Class: Metabolism > Metabolism of other amino acids

Natural products containing carbon-phosphorous bonds, so-called C-P compounds, are derivatives of phosphonate and phosphinate with substitution of alkyl group for hydrogen of phosphorus-hydrogen bonds. C-P compounds have been found in many organisms, but only protists and bacteria, mostly Actinobacteria, have biosynthetic capacity. A common reaction in the biosynthetic pathway is C-P bond forming reaction from phosphoenolpyruvate (PEP) to phosphonopyruvate (PnPy) catalyzed by PEP phosphomutase. 2-Aminoethylphosphonate (AEP) is the most abundant C-P compound in the natural world. AEP derivatives include phosphonoprotein, phosphonoglycan, and phosphonolipid. Other known C-P compounds are bioactive substances used in medicine (antibiotics) and agriculture (herbicide) such as fosfomycin, FR-33289, rhizocticin, and bialaphos.
